Protein translocation > nucleus > nucleocytoplasmic transport > nuclear pore complex (NPC) > linker subcomplex
Trochodendron aralioides, MapMan bin assignment (PLAZA 5.0)

Identifier: 23.5.1.1.3
Parent bin: Protein translocation > nucleus > nucleocytoplasmic transport > nuclear pore complex (NPC)
Child terms with annotated genes: Protein translocation > nucleus > nucleocytoplasmic transport > nuclear pore complex (NPC) > linker subcomplex > scaffold nucleoporin (NUP93) (1); Protein translocation > nucleus > nucleocytoplasmic transport > nuclear pore complex (NPC) > linker subcomplex > scaffold nucleoporin (NUP88) (1)

Protein translocation > nucleus > nucleocytoplasmic transport > nuclear pore complex (NPC) > linker subcomplex > scaffold nucleoporin (NUP93) (1):
TAR633G2151

Protein translocation > nucleus > nucleocytoplasmic transport > nuclear pore complex (NPC) > linker subcomplex > scaffold nucleoporin (NUP88) (1):
TAR369G0030
